RNA processing > RNA 3'-end processing > mRNA polyadenylation > Cleavage and Polyadenylation Specificity Factor (CPSF) complex > component CPSF160/Yhh1
Asparagus officinalis, MapMan bin assignment (PLAZA 5.0)

Identifier: 16.3.1.2.1
Parent bin: RNA processing > RNA 3'-end processing > mRNA polyadenylation > Cleavage and Polyadenylation Specificity Factor (CPSF) complex

Genes assigned to this bin (1):
- evm.TU.AsparagusV1_04.1125.V1.1
